IMP biosynthesis via de novo pathway in Lacibacter sediminis

Class: Purine metabolism. Proteins placed by automatic annotation (unreviewed entries).

Sub-pathway: IMP from 5-formamido-1-(5-phospho-D-ribosyl)imidazole-4-carboxamide
Step 1 of 1: IMP cyclohydrolase (EC 3.5.4.10); phosphoribosylaminoimidazolecarboxamide formyltransferase (EC 2.1.2.3). Genes: purH (H4075_17560, A0A7G5XEG1)
  IMP + H2O = 5-formamido-1-(5-phospho-D-ribosyl)imidazole-4-carboxamide [RHEA:18445]
  (6R)-10-formyltetrahydrofolate + 5-amino-1-(5-phospho-beta-D-ribosyl)imidazole-4-carboxamide = 5-formamido-1-(5-phospho-D-ribosyl)imidazole-4-carboxamide + (6S)-5,6,7,8-tetrahydrofolate [RHEA:22192]

Sub-pathway: N(1)-(5-phospho-D-ribosyl)glycinamide from 5-phospho-alpha-D-ribose 1-diphosphate
Step 2 of 2: phosphoribosylamine--glycine ligase (EC 6.3.4.13). Genes: purD (H4075_02520, A0A7G5XHY9)
  5-phospho-beta-D-ribosylamine + glycine + ATP = N(1)-(5-phospho-beta-D-ribosyl)glycinamide + ADP + phosphate + H(+) [RHEA:17453]

Sub-pathway: N(2)-formyl-N(1)-(5-phospho-D-ribosyl)glycinamide from N(1)-(5-phospho-D-ribosyl)glycinamide (10-formyl THF route)
Step 1 of 1: phosphoribosylglycinamide formyltransferase 1 (EC 2.1.2.2). Genes: H4075_21040 (A0A7G5XGA9)
  N(1)-(5-phospho-beta-D-ribosyl)glycinamide + (6R)-10-formyltetrahydrofolate = N(2)-formyl-N(1)-(5-phospho-beta-D-ribosyl)glycinamide + (6S)-5,6,7,8-tetrahydrofolate + H(+) [RHEA:15053]

Sub-pathway: 5-amino-1-(5-phospho-D-ribosyl)imidazole from N(2)-formyl-N(1)-(5-phospho-D-ribosyl)glycinamide
Step 1 of 2: phosphoribosylformylglycinamidine synthase (EC 6.3.5.3). Genes: purL (H4075_14450, A0A7G5XCS2), purS (H4075_16340, A0A7G5XDT5)
  N(2)-formyl-N(1)-(5-phospho-beta-D-ribosyl)glycinamide + L-glutamine + ATP + H2O = 2-formamido-N(1)-(5-O-phospho-beta-D-ribosyl)acetamidine + L-glutamate + ADP + phosphate + H(+) [RHEA:17129]
Step 1 of 2: phosphoribosylformylglycinamidine synthase (EC 6.3.5.3); glutaminase (EC 3.5.1.2). Genes: purQ (H4075_05390, A0A7G5XJI3)
  N(2)-formyl-N(1)-(5-phospho-beta-D-ribosyl)glycinamide + L-glutamine + ATP + H2O = 2-formamido-N(1)-(5-O-phospho-beta-D-ribosyl)acetamidine + L-glutamate + ADP + phosphate + H(+) [RHEA:17129]
  L-glutamine + H2O = L-glutamate + NH4(+) [RHEA:15889]
Step 2 of 2: phosphoribosylformylglycinamidine cyclo-ligase (EC 6.3.3.1). Genes: H4075_14210 (A0A7G5XCM5)
  2-formamido-N(1)-(5-O-phospho-beta-D-ribosyl)acetamidine + ATP = 5-amino-1-(5-phospho-beta-D-ribosyl)imidazole + ADP + phosphate + H(+) [RHEA:23032]

Sub-pathway: 5-amino-1-(5-phospho-D-ribosyl)imidazole-4-carboxylate from 5-amino-1-(5-phospho-D-ribosyl)imidazole (N5-CAIR route)
Step 1 of 2: 5-(carboxyamino)imidazole ribonucleotide synthase (EC 6.3.4.18). Genes: purK (H4075_16510, A0A7G5XDW5)
  5-amino-1-(5-phospho-beta-D-ribosyl)imidazole + hydrogencarbonate + ATP = 5-carboxyamino-1-(5-phospho-D-ribosyl)imidazole + ADP + phosphate + 2 H(+) [RHEA:19317]
Step 2 of 2: 5-(carboxyamino)imidazole ribonucleotide mutase (EC 5.4.99.18). Genes: purE (H4075_16530, A0A7G5XDW9)
  5-carboxyamino-1-(5-phospho-D-ribosyl)imidazole + H(+) = 5-amino-1-(5-phospho-D-ribosyl)imidazole-4-carboxylate [RHEA:13193]

Sub-pathway: 5-amino-1-(5-phospho-D-ribosyl)imidazole-4-carboxamide from 5-amino-1-(5-phospho-D-ribosyl)imidazole-4-carboxylate
Step 1 of 2: phosphoribosylaminoimidazolesuccinocarboxamide synthase (EC 6.3.2.6). Genes: purC (H4075_10855, A0A7G5XMD7)
  5-amino-1-(5-phospho-D-ribosyl)imidazole-4-carboxylate + L-aspartate + ATP = (2S)-2-[5-amino-1-(5-phospho-beta-D-ribosyl)imidazole-4-carboxamido]succinate + ADP + phosphate + 2 H(+) [RHEA:22628]
Step 2 of 2: adenylosuccinate lyase (EC 4.3.2.2). Genes: purB (H4075_08850, A0A7G5XLB1)
  N(6)-(1,2-dicarboxyethyl)-AMP = fumarate + AMP [RHEA:16853]
  (2S)-2-[5-amino-1-(5-phospho-beta-D-ribosyl)imidazole-4-carboxamido]succinate = 5-amino-1-(5-phospho-beta-D-ribosyl)imidazole-4-carboxamide + fumarate [RHEA:23920]
